Organism: Streptomyces liliifuscus. Proteins placed by automatic annotation (unreviewed entries).

Sub-pathway: D-ribose 5-phosphate from beta-D-ribopyranose
Step 1 of 2: D-ribose pyranase (EC 5.4.99.62). Genes: rbsD (JEQ17_29970, A0A7T7KYN6)
  beta-D-ribopyranose = beta-D-ribofuranose [RHEA:25432]
Step 2 of 2: ribokinase (EC 2.7.1.15). Genes: rbsK (JEQ17_29975, A0A7T7KYN7)
  D-ribose + ATP = D-ribose 5-phosphate + ADP + H(+) [RHEA:13697]

Pathway: D-ribose degradation (carbohydrate metabolism) in Streptomyces liliifuscus.
